Organism: Penelope pileata. Proteins placed by automatic annotation (unreviewed entries).

Sub-pathway: protein N(6)-(lipoyl)lysine from lipoate
Step 2 of 2: lipoyl amidotransferase (EC 2.3.1.200). Genes: Lipt1 (PENPIL_R04318, A0A851P1C4)
  N(6)-[(R)-lipoyl]-L-lysyl-[glycine-cleavage complex H protein] + L-lysyl-[lipoyl-carrier protein] = L-lysyl-[glycine-cleavage complex H protein] + N(6)-[(R)-lipoyl]-L-lysyl-[lipoyl-carrier protein] [RHEA:16413]
  (R)-lipoyl-5'-AMP + L-lysyl-[lipoyl-carrier protein] = N(6)-[(R)-lipoyl]-L-lysyl-[lipoyl-carrier protein] + AMP + 2 H(+) [RHEA:20473]

Pathway: protein lipoylation via exogenous pathway (protein modification) in Penelope pileata.
